Triacylglycerol biosynthesis in Microbispora catharanthi

Class: Glycerolipid metabolism. Proteins placed by automatic annotation (unreviewed entries).

Member: diacylglycerol O-acyltransferase (EC 2.3.1.20). Genes: FH610_014595 (A0A5N6BXF5)
  an acyl-CoA + a 1,2-diacyl-sn-glycerol = a triacyl-sn-glycerol + CoA [RHEA:10868]
